O-Antigen nucleotide sugar biosynthesis - Brevibacillus choshinensis
KEGG pathway bchs00541
Organism: Brevibacillus choshinensis (Prokaryotes > Bacteria > Bacilli > Brevibacillus)
Projected from a reference pathway through KEGG orthologs, so not all of it need apply to this organism.
Only part of this genome's gene assignments is listed here.
Class: Metabolism > Glycan biosynthesis and metabolism

GDP-D-Rha biosynthesis, GDP-Man => GDP-D-Rha (module M01018, complete in this genome)
(1) GDP-mannose => GDP-4-dehydro-6-deoxy-D-mannose. GDP-mannose <=> GDP-4-dehydro-6-deoxy-D-mannose + H2O (R00888, EC 4.2.1.47). Catalysed by GDPmannose 4,6-dehydratase: JNE38_09545, gmd (JNE38_22180).
(2) GDP-4-dehydro-6-deoxy-D-mannose => GDP-6-deoxy-D-mannose. GDP-6-deoxy-D-mannose + NAD+ <=> GDP-4-dehydro-6-deoxy-D-mannose + NADH + H+ (R03397, EC 1.1.1.281). Catalysed by GDP-4-dehydro-6-deoxy-D-mannose reductase: JNE38_09525. Alternatively: GDP-6-deoxy-D-mannose + NADP+ <=> GDP-4-dehydro-6-deoxy-D-mannose + NADPH + H+ (R03399, EC 1.1.1.281). Catalysed by GDP-4-dehydro-6-deoxy-D-mannose reductase: JNE38_09525.

UDP-ManNAcA biosynthesis, UDP-GlcNAc => UDP-ManNAcA (module M01014, complete in this genome)
(1) UDP-N-acetyl-alpha-D-glucosamine <=> UDP-N-acetyl-D-mannosamine (R00420, EC 5.1.3.14). Catalysed by UDP-N-acetylglucosamine 2-epimerase (non-hydrolysing): wecB (JNE38_28820).
(2) UDP-N-acetyl-D-mannosamine => UDP-N-acetyl-D-mannosaminouronate. UDP-N-acetyl-D-mannosamine + 2 NAD+ + H2O <=> UDP-N-acetyl-D-mannosaminouronate + 2 NADH + 2 H+ (R03317, EC 1.1.1.336). Catalysed by UDP-N-acetyl-D-mannosaminuronic acid dehydrogenase: JNE38_09095.

CDP-Tyv biosynthesis, Glc-1P => CDP-Par => CDP-Tyv (module M01029, partly present)
(1) D-Glucose 1-phosphate <=> CDP-glucose. CTP + D-Glucose 1-phosphate <=> Diphosphate + CDP-glucose (R00956, EC 2.7.7.33). Catalysed by glucose-1-phosphate cytidylyltransferase: rfbF (JNE38_09490).
(2) CDP-glucose => CDP-4-dehydro-6-deoxy-D-glucose. CDP-glucose <=> CDP-4-dehydro-6-deoxy-D-glucose + H2O (R02426, EC 4.2.1.45). Catalysed by CDP-glucose 4,6-dehydratase: rfbG (JNE38_09485).
(3) CDP-4-dehydro-6-deoxy-D-glucose => CDP-4-dehydro-3,6-dideoxy-D-glucose. Reaction R03391 or R03392.
(4) CDP-4-dehydro-3,6-dideoxy-D-glucose => CDP-3,6-dideoxy-D-glucose. CDP-3,6-dideoxy-D-glucose + NADP+ <=> CDP-4-dehydro-3,6-dideoxy-D-glucose + NADPH + H+ (R04265, EC 1.1.1.342). Catalysed by CDP-paratose synthetase: JNE38_09500.
(5) CDP-3,6-dideoxy-D-glucose <=> CDP-3,6-dideoxy-D-mannose. Reaction R04266.

UDP-GalNAcA biosynthesis, UDP-GlcNAc => UDP-GalNAcA (module M01036, partly present)
(1) UDP-N-acetyl-alpha-D-glucosamine => UDP-N-acetyl-2-amino-2-deoxy-D-glucuronate. UDP-N-acetyl-alpha-D-glucosamine + 2 NAD+ + H2O <=> UDP-N-acetyl-2-amino-2-deoxy-D-glucuronate + 2 NADH + 2 H+ (R00421, EC 1.1.1.136). Catalysed by UDP-N-acetyl-D-glucosamine/UDP-N-acetyl-D-galactosamine dehydrogenase: JNE38_18285; UDP-N-acetyl-D-glucosamine dehydrogenase: JNE38_07240.
(2) UDP-N-acetyl-2-amino-2-deoxy-D-glucuronate <=> UDP-N-acetyl-D-galactosaminuronic acid. Reaction R08706.
(3) From the substrate of step 1: UDP-N-acetyl-alpha-D-glucosamine => UDP-N-acetyl-D-galactosamine. Reaction R00418.
(4) UDP-N-acetyl-D-galactosamine => UDP-N-acetyl-D-galactosaminuronic acid. UDP-N-acetyl-D-galactosamine + 2 NAD+ + H2O <=> UDP-N-acetyl-D-galactosaminuronic acid + 2 NADH + 2 H+ (R06894, EC 1.1.1.-). Catalysed by UDP-N-acetyl-D-glucosamine/UDP-N-acetyl-D-galactosamine dehydrogenase: JNE38_18285.

Further reactions
UDP-glucose => UDP-glucuronate. UDP-glucose + H2O + 2 NAD+ <=> UDP-glucuronate + 2 NADH + 2 H+ (R00286, EC 1.1.1.22). Catalysed by UDPglucose 6-dehydrogenase: JNE38_13050, JNE38_22210.
D-Glucose 1-phosphate => dTDP-glucose. dTTP + D-Glucose 1-phosphate <=> Diphosphate + dTDP-glucose (R02328, EC 2.7.7.24). Catalysed by glucose-1-phosphate thymidylyltransferase: JNE38_13030.
dTDP-4-dehydro-beta-L-rhamnose => dTDP-L-rhamnose. dTDP-L-rhamnose + NADP+ <=> dTDP-4-dehydro-beta-L-rhamnose + NADPH + H+ (R02777, EC 1.1.1.133). Catalysed by dTDP-4-dehydrorhamnose reductase: JNE38_23285.
GDP-4-dehydro-6-deoxy-D-mannose => GDP-L-fucose. GDP-L-fucose + NADP+ <=> GDP-4-dehydro-6-deoxy-D-mannose + NADPH + H+ (R05692, EC 1.1.1.271). Catalysed by GDP-L-fucose synthase: JNE38_09515, JNE38_22170.
D-Mannose 1-phosphate <=> GDP-mannose. GTP + D-Mannose 1-phosphate <=> Diphosphate + GDP-mannose (R00885, EC 2.7.7.13). Catalysed by mannose-1-phosphate guanylyltransferase: JNE38_09480, JNE38_22195; mannose-1-phosphate guanylyltransferase / phosphomannomutase: JNE38_19230.
D-Glucose 1-phosphate <=> UDP-glucose. UTP + D-Glucose 1-phosphate <=> Diphosphate + UDP-glucose (R00289, EC 2.7.7.9). Catalysed by UTP--glucose-1-phosphate uridylyltransferase: galU (JNE38_22235).
N-Acetyl-alpha-D-glucosamine 1-phosphate => UDP-N-acetyl-alpha-D-glucosamine. UTP + N-Acetyl-alpha-D-glucosamine 1-phosphate <=> Diphosphate + UDP-N-acetyl-alpha-D-glucosamine (R00416, EC 2.7.7.23). Catalysed by bifunctional UDP-N-acetylglucosamine pyrophosphorylase / glucosamine-1-phosphate N-acetyltransferase: glmU (JNE38_00705), glmU (JNE38_07255).

Modules complete in this genome
GDP-L-Fuc biosynthesis, GDP-Man => GDP-L-Fuc (M01016)
UDP-ManNAcA biosynthesis, UDP-GlcNAc => UDP-ManNAcA (M01014)
GDP-D-Rha biosynthesis, GDP-Man => GDP-D-Rha (M01018)
